A KEGG organism pathway
Organism: Glacieibacterium megasporae (Prokaryotes > Bacteria > Alphaproteobacteria > Glacieibacterium)
Derived from the reference map by orthology, which does not show that the pathway is active here.

Reactions
N-Acylsphingosine => Glucosylceramide. UDP-glucose + N-Acylsphingosine <=> UDP + Glucosylceramide (R01497, EC 2.4.1.80). Catalysed by ceramide glucosyltransferase: hpnI (KTC28_15795).
Digalactosylceramide => Galactosylceramide. Digalactosylceramide + H2O <=> Galactosylceramide + D-Galactose (R04019, EC 3.2.1.22). Catalysed by alpha-galactosidase: KTC28_11985.
Gangliotriaosylceramide-II3 sulfate => Lactosylceramide sulfate. Gangliotriaosylceramide-II3 sulfate + H2O <=> Lactosylceramide sulfate + N-Acetyl-D-galactosamine (R12963, EC 3.2.1.52). Catalysed by hexosaminidase: KTC28_11845.
Globoside => alpha-D-Galactosyl-(1->4)-beta-D-galactosyl-(1->4)-beta-D-glucosyl-(1<->1)-ceramide. alpha-D-Galactosyl-(1->4)-beta-D-galactosyl-(1->4)-beta-D-glucosyl-(1<->1)-ceramide + N-Acetyl-D-galactosamine <=> Globoside + H2O (R04184, EC 3.2.1.52). Catalysed by hexosaminidase: KTC28_11845.
alpha-D-Galactosyl-(1->4)-beta-D-galactosyl-(1->4)-beta-D-glucosyl-(1<->1)-ceramide => Lactosylceramide. alpha-D-Galactosyl-(1->4)-beta-D-galactosyl-(1->4)-beta-D-glucosyl-(1<->1)-ceramide + H2O <=> D-Galactose + Lactosylceramide (R03618, EC 3.2.1.22). Catalysed by alpha-galactosidase: KTC28_11985.
N-Acetyl-D-galactosaminyl-(N-acetylneuraminyl)-D-galactosyl-D-glucosylceramide => GM3. N-Acetyl-D-galactosaminyl-(N-acetylneuraminyl)-D-galactosyl-D-glucosylceramide + H2O <=> GM3 + N-Acetyl-D-galactosamine (R04586, EC 3.2.1.52). Catalysed by hexosaminidase: KTC28_11845.
GA2 => Lactosylceramide. GA2 + H2O <=> Lactosylceramide + N-Acetyl-D-galactosamine (R03492, EC 3.2.1.52). Catalysed by hexosaminidase: KTC28_11845.

The pathway described above: Sphingolipid metabolism - Glacieibacterium megasporae
KEGG pathway pmea00600
Class: Metabolism > Lipid metabolism
